UDP-D-glucuronate biosynthesis (from myo-inositol)

Organism: Fragaria vesca
Source: Plant Reactome R-FVE-1119431

Inferred computationally, by protein orthology, from the curated rice pathway; names of forms and residue numbers follow that pathway's proteins.

Part of: Carbohydrate metabolism

Steps in order:

Step 1. Myo-inositol oxygenase
Equation: O2 + Ins -> H2O + GlcA
Location: cytosol
Enzyme or catalyst: Homologues of inositol oxygenase (LOC_OS06G36560.1), inositol oxygenase activity (EC 1.13.99.1)
Where:
  Ins = myo-inositol
  GlcA = D-glucuronate
  Homologues of inositol oxygenase (LOC_OS06G36560.1) = any of mrna11353.1-v1.0-hybrid, mrna10666.1-v1.0-hybrid, mrna32407.1-v1.0-hybrid
Next: step 2

Step 2. Glucuronokinase
Equation: GlcA + ATP -> alpha-D-glucuronate 1-phosphate + ADP
Location: cytosol
Enzyme or catalyst: mrna27951.1-v1.0-hybrid, glucuronokinase activity (EC 2.7.1.43)
Where:
  alpha-D-glucuronate 1-phosphate = D-glucuronate 1-phosphate
Next: step 3

Step 3. Glucuronate-1-phosphate uridylyltransferase
Equation: alpha-D-glucuronate 1-phosphate + UTP -> UDP-GlcA + PPi
Location: cytosol
Enzyme or catalyst: mrna10960.1-v1.0-hybrid, glucuronate-1-phosphate uridylyltransferase activity (EC 2.7.7.44)
Where:
  UDP-GlcA = UDP-alpha-D-glucuronate(3-)

Participating genes (5): mrna10666.1-v1.0-hybrid, mrna10960.1-v1.0-hybrid, mrna11353.1-v1.0-hybrid, mrna27951.1-v1.0-hybrid, mrna32407.1-v1.0-hybrid